Phytohormone action > ethylene
Lotus japonicus, MapMan bin assignment (PLAZA 5.0)

Identifier: 11.5
Parent bin: Phytohormone action
Child terms with annotated genes: Phytohormone action > ethylene > biosynthesis (20); Phytohormone action > ethylene > perception and signal transduction (28)

Phytohormone action > ethylene > biosynthesis (20):
- Lj1g0007398
- Lj1g0008904
- Lj1g0018711
- Lj1g0023012
- Lj2g0001570
- Lj2g0017988
- Lj2g0019096
- Lj3g0005354
- Lj3g0014008
- Lj4g0008228
- Lj4g0016667
- Lj4g0020052
- Lj4g0020386
- Lj5g0008806
- Lj6g0008539
- Lj6g0012202
- LjContig00029g0018500
- LjContig00029g0027697
- LjContig00141g0016359
- LjContig00312_ERROPOS870357g0027409

Phytohormone action > ethylene > perception and signal transduction (28):
Lj5g0018813, Lj6g0015357, LjContig00564g0001972, Lj3g0026175, Lj1g0010693, Lj5g0001134, Lj2g0006707, Lj5g0004883, Lj5g0026041, Lj5g0021582, Lj5g0008730, Lj3g0022654, Lj4g0019490, Lj3g0026550, Lj1g0020083, Lj6g0001407, Lj6g0006586, Lj4g0012280, Lj1g0014358, Lj1g0016132, Lj1g0021596, Lj3g0025459, Lj5g0005453, Lj3g0021131, Lj4g0020127,
Lj1g0006397, Lj5g0015484, Lj6g0011635
